A KEGG organism pathway
Organism: Achromobacter deleyi (Prokaryotes > Bacteria > Betaproteobacteria > Achromobacter)
Genes are placed on KEGG's reference pathway by orthology. The organism may not use every step.

Reaction sequence 1 (genes listed for only part of it):
Step 1: L-Aspartate => 4-Phospho-L-aspartate. ATP + L-Aspartate <=> ADP + 4-Phospho-L-aspartate (R00480, EC 2.7.2.4). Catalysed by aspartate kinase: HLG70_01455.
Step 2: 4-Phospho-L-aspartate => L-Aspartate 4-semialdehyde. L-Aspartate 4-semialdehyde + Orthophosphate + NADP+ <=> 4-Phospho-L-aspartate + NADPH + H+ (R02291, EC 1.2.1.11). Catalysed by aspartate-semialdehyde dehydrogenase: asd (HLG70_12260).
Step 3: L-Aspartate 4-semialdehyde <=> L-Homoserine. L-Homoserine + NAD+ <=> L-Aspartate 4-semialdehyde + NADH + H+ (R01773, EC 1.1.1.3). Catalysed by homoserine dehydrogenase: HLG70_13600. Alternatively: L-Homoserine + NADP+ <=> L-Aspartate 4-semialdehyde + NADPH + H+ (R01775, EC 1.1.1.3). Catalysed by homoserine dehydrogenase: HLG70_13600.
Step 4: L-Homoserine <=> O-Succinyl-L-homoserine. Succinyl-CoA + L-Homoserine <=> CoA + O-Succinyl-L-homoserine (R01777, EC 2.3.1.46). Catalysed by homoserine O-acetyltransferase/O-succinyltransferase: HLG70_19585.
Step 5: O-Succinyl-L-homoserine => L-Cystathionine. Reaction R03260. No gene is listed for this step.
Step 6: From the product of step 3: L-Homoserine => O-Phospho-L-homoserine. Reaction R01771. No gene is listed for this step.
Step 7: O-Phospho-L-homoserine => L-Cystathionine. Reaction R13363. No gene is listed for this step.
Step 8: L-Cystathionine => L-Homocysteine. L-Cystathionine + H2O <=> L-Homocysteine + Ammonia + Pyruvate (R01286, EC 4.4.1.13). Catalysed by cysteine-S-conjugate beta-lyase: metC (HLG70_21195), metC (HLG70_21820), metC (HLG70_08385).
Step 9: L-Homocysteine => L-Methionine. 5-Methyltetrahydrofolate + L-Homocysteine <=> Tetrahydrofolate + L-Methionine (R00946, EC 2.1.1.13). Catalysed by 5-methyltetrahydrofolate--homocysteine methyltransferase: metH (HLG70_19420). Alternatively: 5-Methyltetrahydropteroyltri-L-glutamate + L-Homocysteine <=> Tetrahydropteroyltri-L-glutamate + L-Methionine (R04405, EC 2.1.1.14). Catalysed by 5-methyltetrahydropteroyltriglutamate--homocysteine methyltransferase: HLG70_04005, metE (HLG70_13730).

Reaction sequence 2 (genes listed for only part of it):
Step 1: L-Methionine => S-Adenosyl-L-methionine. Orthophosphate + Diphosphate + S-Adenosyl-L-methionine <=> ATP + L-Methionine + H2O (R00177, EC 2.5.1.6). Catalysed by S-adenosylmethionine synthetase: metK (HLG70_22755).
Step 2: S-Adenosyl-L-methionine => S-Adenosylmethioninamine. S-Adenosyl-L-methionine + H+ <=> S-Adenosylmethioninamine + CO2 (R00178, EC 4.1.1.50). Catalysed by S-adenosylmethionine decarboxylase: speD (HLG70_02195).
Step 3: S-Adenosylmethioninamine => 5'-Methylthioadenosine. S-Adenosylmethioninamine + Putrescine <=> 5'-Methylthioadenosine + Spermidine (R01920, EC 2.5.1.16). Catalysed by spermidine synthase: HLG70_06965, HLG70_20540, HLG70_02170.
Step 4: 5'-Methylthioadenosine => 5-Methylthio-D-ribose. 5'-Methylthioadenosine + H2O <=> Adenine + 5-Methylthio-D-ribose (R01401, EC 3.2.2.9). Catalysed by adenosylhomocysteine nucleosidase: HLG70_25520.
Step 5: 5-Methylthio-D-ribose => S-Methyl-5-thio-D-ribose 1-phosphate. Reaction R04143. No gene is listed for this step.
  Alternative to steps 4-5: 5'-Methylthioadenosine => S-Methyl-5-thio-D-ribose 1-phosphate. 5'-Methylthioadenosine + Orthophosphate <=> Adenine + S-Methyl-5-thio-D-ribose 1-phosphate (R01402, EC 2.4.2.28). Catalysed by purine-nucleoside/S-methyl-5'-thioadenosine phosphorylase / adenosine deaminase: pgeF (HLG70_14575).
Step 6: S-Methyl-5-thio-D-ribose 1-phosphate => S-Methyl-5-thio-D-ribulose 1-phosphate. Reaction R04420. No gene is listed for this step.
Step 7: S-Methyl-5-thio-D-ribulose 1-phosphate => 2,3-Diketo-5-methylthiopentyl-1-phosphate. Reaction R07392. No gene is listed for this step.
Step 8: 2,3-Diketo-5-methylthiopentyl-1-phosphate => 2-Hydroxy-3-keto-5-methylthiopentenyl-1-phosphate. Reaction R07393. No gene is listed for this step.
Step 9: 2-Hydroxy-3-keto-5-methylthiopentenyl-1-phosphate => 1,2-Dihydroxy-5-(methylthio)pent-1-en-3-one. Reaction R07394. No gene is listed for this step.
Step 10: 1,2-Dihydroxy-5-(methylthio)pent-1-en-3-one => 4-Methylthio-2-oxobutanoic acid. 1,2-Dihydroxy-5-(methylthio)pent-1-en-3-one + Oxygen <=> 4-Methylthio-2-oxobutanoic acid + Formate (R07364, EC 1.13.11.54). Catalysed by 1,2-dihydroxy-3-keto-5-methylthiopentene dioxygenase: HLG70_23820.
Step 11: 4-Methylthio-2-oxobutanoic acid => L-Methionine. 4-Methylthio-2-oxobutanoic acid + L-Glutamate <=> L-Methionine + 2-Oxoglutarate (R07396, EC 2.6.1.57). Catalysed by aromatic-amino-acid transaminase: HLG70_03790.

Further reactions:
  S-Adenosyl-L-homocysteine => S-Ribosyl-L-homocysteine. S-Adenosyl-L-homocysteine + H2O <=> S-Ribosyl-L-homocysteine + Adenine (R00194, EC 3.2.2.9). Catalysed by adenosylhomocysteine nucleosidase: HLG70_25520.
  S-Adenosyl-L-homocysteine => L-Homocysteine. S-Adenosyl-L-homocysteine + H2O <=> Adenosine + L-Homocysteine (R00192, EC 3.13.2.1). Catalysed by adenosylhomocysteinase: HLG70_22840.
  L-Serine <=> O-Acetyl-L-serine. L-Serine + Acetyl-CoA <=> O-Acetyl-L-serine + CoA (R00586, EC 2.3.1.30). Catalysed by serine O-acetyltransferase: HLG70_01860.
  L-Methionine => Methanethiol. L-Methionine + H2O <=> Methanethiol + Ammonia + 2-Oxobutanoate (R00654, EC 4.4.1.11). Catalysed by methionine-gamma-lyase: HLG70_02600, HLG70_04810.
  Methanethiol => L-Methionine. O-Acetyl-L-homoserine + Methanethiol <=> L-Methionine + Acetate (R00651, EC 2.5.1.49). Catalysed by O-acetylhomoserine (thiol)-lyase: HLG70_09030, HLG70_13260.
  5'-Methylthioadenosine => 5'-S-Methyl-5'-thioinosine. 5'-Methylthioadenosine + H2O <=> 5'-S-Methyl-5'-thioinosine + Ammonia (R09660, EC 3.5.4.31). Catalysed by 5-methylthioadenosine/S-adenosylhomocysteine deaminase: HLG70_20415, HLG70_24680.
  1,2-Dihydroxy-5-(methylthio)pent-1-en-3-one => 3-(Methylthio)propanoate. 1,2-Dihydroxy-5-(methylthio)pent-1-en-3-one + Oxygen <=> 3-(Methylthio)propanoate + Formate + CO (R07363, EC 1.13.11.53). Catalysed by 1,2-dihydroxy-3-keto-5-methylthiopentene dioxygenase: HLG70_23820.
  S-Inosyl-L-homocysteine => S-Adenosyl-L-homocysteine. S-Adenosyl-L-homocysteine + H2O <=> S-Inosyl-L-homocysteine + Ammonia (R00193, EC 3.5.4.28). Catalysed by 5-methylthioadenosine/S-adenosylhomocysteine deaminase: HLG70_20415, HLG70_24680.
  L-Homoserine => O-Acetyl-L-homoserine. Acetyl-CoA + L-Homoserine <=> CoA + O-Acetyl-L-homoserine (R01776, EC 2.3.1.31). Catalysed by homoserine O-acetyltransferase/O-succinyltransferase: HLG70_19585.
  O-Acetyl-L-homoserine => L-Homocysteine. O-Acetyl-L-homoserine + Hydrogen sulfide <=> L-Homocysteine + Acetate (R01287, EC 2.5.1.49). Catalysed by O-acetylhomoserine (thiol)-lyase: HLG70_09030, HLG70_13260.
  O-Acetyl-L-homoserine => L-Homocysteine. O-Acetyl-L-homoserine + Thiosulfate + Thioredoxin + H+ <=> L-Homocysteine + Sulfite + Thioredoxin disulfide + Acetate (R02026). Catalysed by O-acetylhomoserine (thiol)-lyase: HLG70_09030, HLG70_13260.
  2-Oxobutanoate <=> (S)-2-Aminobutanoate. (S)-2-Aminobutanoate + 2-Oxoglutarate <=> 2-Oxobutanoate + L-Glutamate (R10991, EC 2.6.1.42). Catalysed by branched-chain amino acid aminotransferase: HLG70_15325, HLG70_16850.
  (S)-2-Aminobutanoate => gamma-L-Glutamyl-L-2-aminobutyrate. ATP + L-Glutamate + (S)-2-Aminobutanoate <=> ADP + Orthophosphate + gamma-L-Glutamyl-L-2-aminobutyrate (R10993, EC 6.3.2.2). Catalysed by glutamate---cysteine ligase: HLG70_19640.
  gamma-L-Glutamyl-L-2-aminobutyrate => Ophthalmate. ATP + gamma-L-Glutamyl-L-2-aminobutyrate + Glycine <=> ADP + Orthophosphate + Ophthalmate (R10994, EC 6.3.2.3). Catalysed by glutathione synthase: gshB (HLG70_12075).
  L-Cysteine <=> Pyruvate. L-Cysteine + H2O <=> Hydrogen sulfide + Pyruvate + Ammonia (R00782, EC 4.4.1.13). Catalysed by cysteine-S-conjugate beta-lyase: metC.
  3-Sulfino-L-alanine <=> L-Alanine + Sulfur dioxide (R00863, EC 4.1.1.12). Catalysed by aspartate 4-decarboxylase: HLG70_14320.
  3-Sulfino-L-alanine => 3-Sulfinylpyruvate. 3-Sulfino-L-alanine + 2-Oxoglutarate <=> 3-Sulfinylpyruvate + L-Glutamate (R02619, EC 2.6.1.1). Catalysed by aspartate aminotransferase: HLG70_24505, HLG70_08410.
  Mercaptopyruvate => 3-Mercaptolactate. 3-Mercaptolactate + NAD+ <=> Mercaptopyruvate + NADH + H+ (R03104, EC 1.1.1.27). Catalysed by L-lactate dehydrogenase: HLG70_23145.
  Mercaptopyruvate => Pyruvate. Mercaptopyruvate + Thioredoxin <=> Hydrogen sulfide + Pyruvate + Thioredoxin disulfide (R03105, EC 2.8.1.2). Catalysed by thiosulfate/3-mercaptopyruvate sulfurtransferase: HLG70_08355, HLG70_13985.
  L-Cysteine <=> Mercaptopyruvate. L-Cysteine + 2-Oxoglutarate <=> Mercaptopyruvate + Glutamate (R00896, EC 2.6.1.1). Catalysed by aspartate aminotransferase: HLG70_24505, HLG70_08410.
  L-Cysteate <=> 3-Sulfopyruvate. L-Cysteate + 2-Oxoglutarate <=> 3-Sulfopyruvate + L-Glutamate (R02433, EC 2.6.1.1). Catalysed by aspartate aminotransferase: HLG70_24505, HLG70_08410.
  L-Cystine => Thiocysteine. L-Cystine + H2O <=> Pyruvate + Ammonia + Thiocysteine (R02408, EC 4.4.1.13). Catalysed by cysteine-S-conjugate beta-lyase: metC.
  L-Serine => Dehydroalanine. L-Serine <=> Dehydroalanine + H2O (R00590, EC 4.3.1.17). Catalysed by L-serine dehydratase: HLG70_14000; L-serine/L-threonine ammonia-lyase: HLG70_08555.
  O-Phospho-L-serine <=> 3-Phosphonooxypyruvate. O-Phospho-L-serine + 2-Oxoglutarate <=> 3-Phosphonooxypyruvate + L-Glutamate (R04173, EC 2.6.1.52). Catalysed by phosphoserine aminotransferase: serC (HLG70_14415).
  3-Phosphonooxypyruvate <=> 3-Phospho-D-glycerate. 3-Phospho-D-glycerate + NAD+ <=> 3-Phosphonooxypyruvate + NADH + H+ (R01513, EC 1.1.1.95). Catalysed by D-3-phosphoglycerate dehydrogenase / 2-oxoglutarate reductase: serA (HLG70_19525), HLG70_08480.
  1-Aminocyclopropane-1-carboxylate => 2-Oxobutanoate. 1-Aminocyclopropane-1-carboxylate + H2O <=> 2-Oxobutanoate + Ammonia (R00997, EC 3.5.99.7). Catalysed by 1-aminocyclopropane-1-carboxylate deaminase: HLG70_14670.
  O-Acetyl-L-serine => S-Sulfo-L-cysteine. O-Acetyl-L-serine + Thiosulfate <=> S-Sulfo-L-cysteine + Acetate (R03132, EC 2.5.1.144). Catalysed by S-sulfo-L-cysteine synthase (O-acetyl-L-serine-dependent): cysM (HLG70_14350).
  L-Methionine S-oxide => L-Methionine. L-Methionine + Thioredoxin disulfide + H2O <=> L-Methionine S-oxide + Thioredoxin (R02025, EC 1.8.4.14). Catalysed by L-methionine (R)-S-oxide reductase: HLG70_22365.
  (S)-3-Sulfolactate <=> 3-Sulfopyruvate. (S)-3-Sulfolactate + NAD+ <=> 3-Sulfopyruvate + NADH + H+ (R05693, EC 1.1.1.310). Catalysed by (S)-sulfolactate dehydrogenase: HLG70_19610.
  (2R)-3-Sulfolactate <=> 3-Sulfopyruvate. (2R)-3-Sulfolactate + NAD+ <=> 3-Sulfopyruvate + NADH + H+ (R07136, EC 1.1.1.37). Catalysed by malate dehydrogenase: HLG70_14750.
  (2R)-3-Sulfolactate <=> 3-Sulfopyruvate. (2R)-3-Sulfolactate + NADP+ <=> 3-Sulfopyruvate + NADPH + H+ (R07137, EC 1.1.1.338). Catalysed by (2R)-3-sulfolactate dehydrogenase (NADP+): HLG70_19615.
  (2R)-3-Sulfolactate => HSO3- + Pyruvate. (2R)-3-Sulfolactate <=> Pyruvate + HSO3- (R07633, EC 4.4.1.24). Catalysed by (2R)-sulfolactate sulfo-lyase subunit alpha: HLG70_19595; (2R)-sulfolactate sulfo-lyase subunit beta: HLG70_19600.

The pathway described above: Cysteine and methionine metabolism - Achromobacter deleyi
KEGG pathway ady00270
Class: Metabolism > Amino acid metabolism
